# Solute transport > carrier-mediated transport > IT superfamily > putative silicon efflux transporter (LSI2)

Organism: Magnolia biondii
Source: MapMan bin assignment (PLAZA 5.0)

Genes assigned to this bin (2):
- MBI18_g02846_MAGBIO
- MBI18_g40974_MAGBIO

Identifier: 24.2.7.2
Parent bin: Solute transport > carrier-mediated transport > IT superfamily
